Organism: Carica papaya
Source: MapMan bin assignment (PLAZA 5.0)

Genes assigned to this bin (4):
Cpa.g.sc111.35, Cpa.g.sc80.119, Cpa.g.sc80.120, Cpa.g.sc10.4

MapMan bin: Solute transport > carrier-mediated transport > MFS superfamily > OCT family > organic cation transporter (OCT)
Identifier: 24.2.2.3.2
Parent bin: Solute transport > carrier-mediated transport > MFS superfamily > OCT family
